# Coenzyme metabolism > NAD/NADP biosynthesis > de-novo pathway > quinolinate synthase

Organism: Dioscorea dumetorum
Source: MapMan bin assignment (PLAZA 5.0)

Genes assigned to this bin (2):
- DDU704G0002
- DDU556G0391

Identifier: 7.9.1.2
Parent bin: Coenzyme metabolism > NAD/NADP biosynthesis > de-novo pathway
